Chromatin organisation > nucleosome remodeling > SWI/SNF chromatin remodeling complexes > plant-specific components > component LUH
Oryza sativa Kitaake, MapMan bin assignment (PLAZA 5.0)

Identifier: 12.4.1.3.4
Parent bin: Chromatin organisation > nucleosome remodeling > SWI/SNF chromatin remodeling complexes > plant-specific components

Genes assigned to this bin (6):
OsKitaake01g237600, OsKitaake01g237700, OsKitaake04g193400, OsKitaake01g054700, OsKitaake03g423800, OsKitaake02g380400
